EMBL GEMs Actinomadura latina NBRC 106108: Pentose phosphate pathway
Organism: Actinomadura latina NBRC 106108
10 reactions and 11 genes.
The model file names no subsystems; reactions are grouped by the subsystem or pathway that their identifiers have in BiGG, VMH, KEGG or MetaCyc, so a group may be only a fragment of its pathway.

1. Glucose 6-phosphate dehydrogenase, EC 1.1.1.49
   D-Glucose 6-phosphate + NADP+ <=> 6-phospho-D-glucono-1,5-lactone + H+ + NADPH  (cytosol)
   Genes: WP_067638896.1

2. 6-phosphogluconolactonase, EC 3.1.1.31
   6-phospho-D-glucono-1,5-lactone + H2O => 6-Phospho-D-gluconate + H+  (cytosol)
   Genes: WP_067638893.1

3. 6-phosphogluconate dehydratase, EC 4.2.1.12
   6-Phospho-D-gluconate => 2-Dehydro-3-deoxy-D-gluconate 6-phosphate + H2O  (cytosol)
   Genes: WP_067636577.1 or WP_067638715.1

4. 2-dehydro-3-deoxy-phosphogluconate aldolase, EC 4.1.2.55
   2-Dehydro-3-deoxy-D-gluconate 6-phosphate => Glyceraldehyde 3-phosphate + Pyruvate  (cytosol)
   Genes: WP_067636581.1

5. Transaldolase, EC 2.2.1.2
   Glyceraldehyde 3-phosphate + Sedoheptulose 7-phosphate <=> D-Erythrose 4-phosphate + D-Fructose 6-phosphate  (cytosol)
   Genes: WP_067638901.1

6. Transketolase, EC 2.2.1.1
   D-Erythrose 4-phosphate + D-Xylulose 5-phosphate <=> D-Fructose 6-phosphate + Glyceraldehyde 3-phosphate  (cytosol)
   Genes: WP_083946988.1

7. Transketolase, EC 2.2.1.1
   Alpha-D-Ribose 5-phosphate + D-Xylulose 5-phosphate <=> Glyceraldehyde 3-phosphate + Sedoheptulose 7-phosphate  (cytosol)
   Genes: WP_083946988.1

8. Phosphogluconate dehydrogenase, EC 1.1.1.44
   6-Phospho-D-gluconate + NADP+ => CO2 + NADPH + D-Ribulose 5-phosphate  (cytosol)
   Genes: WP_067628118.1 or WP_067630825.1

9. Ribulose 5-phosphate 3-epimerase, EC 5.1.3.1
   D-Ribulose 5-phosphate <=> D-Xylulose 5-phosphate  (cytosol)
   Genes: WP_067631316.1

10. Ribose-5-phosphate isomerase, EC 5.3.1.6
   Alpha-D-Ribose 5-phosphate <=> D-Ribulose 5-phosphate  (cytosol)
   Genes: WP_067634820.1